# Arabinogalactan biosynthesis - Mycobacterium - Gordonia sihwensis
KEGG pathway gsi00572
Organism: Gordonia sihwensis (Prokaryotes > Bacteria > Actinomycetota > Gordonia)
Projected from a reference pathway through KEGG orthologs, so not all of it need apply to this organism.
Class: Metabolism > Glycan biosynthesis and metabolism

## Galactofuranan biosynthesis, decaprenyl phosphate + UDP-GlcNAc (+ dTDP-Rha/UDP-Galf) => GL-5 (module M00888, complete in this genome)
Step 1: Decaprenol phosphate + UDP-N-acetyl-D-glucosamine => GlcNAc-pyrophosphoryldecaprenol. UDP-N-acetyl-D-glucosamine + Decaprenol phosphate <=> UMP + GlcNAc-pyrophosphoryldecaprenol (R12075, EC 2.7.8.35). Catalysed by UDP-GlcNAc:undecaprenyl-phosphate/decaprenyl-phosphate GlcNAc-1-phosphate transferase: P5P27_05855.
Step 2: GlcNAc-pyrophosphoryldecaprenol + dTDP-L-rhamnose => Rhamnosyl-N-acetyl-glucosaminyl-decaprenyl diphosphate. dTDP-L-rhamnose + GlcNAc-pyrophosphoryldecaprenol <=> dTDP + Rhamnosyl-N-acetyl-glucosaminyl-decaprenyl diphosphate (R12077, EC 2.4.1.289). Catalysed by N-acetylglucosaminyl-diphospho-decaprenol L-rhamnosyltransferase: P5P27_05610.
Step 3: Rhamnosyl-N-acetyl-glucosaminyl-decaprenyl diphosphate + UDP-alpha-D-galactofuranose => Glycolipid 3. UDP-alpha-D-galactofuranose + Rhamnosyl-N-acetyl-glucosaminyl-decaprenyl diphosphate <=> UDP + Glycolipid 3 (R12078, EC 2.4.1.287). Catalysed by rhamnopyranosyl-N-acetylglucosaminyl-diphospho-decaprenol beta-1,3/1,4-galactofuranosyltransferase: P5P27_00055.
Step 4: Glycolipid 3 => Glycolipid 4. UDP-alpha-D-galactofuranose + Glycolipid 3 <=> UDP + Glycolipid 4 (R12079, EC 2.4.1.287). Catalysed by rhamnopyranosyl-N-acetylglucosaminyl-diphospho-decaprenol beta-1,3/1,4-galactofuranosyltransferase: P5P27_00055.
Step 5: Glycolipid 4 => Glycolipid 5. UDP-alpha-D-galactofuranose + Glycolipid 4 <=> UDP + Glycolipid 5 (R12080, EC 2.4.1.288). Catalysed by galactofuranosylgalactofuranosylrhamnosyl-N-acetylglucosaminyl-diphospho-decaprenol beta-1,5/1,6-galactofuranosyltransferase: P5P27_13355, P5P27_20025.

## Further reactions
  AGP + Trehalose monomycolate => mAGP. Trehalose monomycolate + AGP <=> alpha,alpha-Trehalose + mAGP (R13278, EC 2.3.1.-). Catalysed by diacylglycerol O-acyltransferase / trehalose O-mycolyltransferase / mycolyltransferase Ag85: P5P27_08610, P5P27_18485, P5P27_20050, P5P27_20045, P5P27_01995.

## Other genes on the map
  P5P27_00015: arabinofuranosyltransferase [K13686; EC 2.4.2.46]
  P5P27_20040: hypothetical protein [K13687; EC 2.4.2.-]
  P5P27_08495: glycosyltransferase family 87 protein [K16647; EC 2.4.2.47]
  P5P27_20130: arabinosyltransferase domain-containing protein [K11385; EC 2.4.2.-]
  P5P27_09650: arabinosyltransferase domain-containing protein [K11385; EC 2.4.2.-]
  P5P27_09645: arabinosyltransferase domain-containing protein [K11386; EC 2.4.2.-]
  P5P27_20125: arabinosyltransferase domain-containing protein [K11386; EC 2.4.2.-]
  P5P27_00525: alpha-(1->3)-arabinofuranosyltransferase family protein [K16648; EC 2.4.2.-]
  P5P27_05600: LCP family protein [K27775]

## Modules complete in this genome
  Galactofuranan biosynthesis, decaprenyl phosphate + UDP-GlcNAc (+ dTDP-Rha/UDP-Galf) => GL-5 (M00888)
